# Potri.005G087200 targets

Organism: Populus trichocarpa
Source: PlantRegMap
Method: promoter motif matches that lie in conserved elements or pass the FunTFBS conservation filter

Targets with a functional binding site (FunTFBS) (180):
Potri.014G028900, Potri.012G109400, Potri.007G106900, Potri.014G192300, Potri.012G000700, Potri.004G189400, Potri.001G135800, Potri.019G072300, Potri.008G145600, Potri.007G144100, Potri.010G196400, Potri.010G244700, Potri.013G105100, Potri.006G167600, Potri.004G142600, Potri.008G140800, Potri.005G160500, Potri.001G251500, Potri.003G003500, Potri.005G050500, Potri.001G150600, Potri.001G170100, Potri.005G239000, Potri.019G029400, Potri.001G001300,
Potri.T171000, Potri.010G076600, Potri.001G444900, Potri.011G052700, Potri.001G048300, Potri.008G046700, Potri.005G075300, Potri.006G038700, Potri.001G021400, Potri.007G042300, Potri.004G046400, Potri.004G217900, Potri.006G000500, Potri.014G179100, Potri.009G101900, Potri.007G063400, Potri.015G061800, Potri.009G170400, Potri.004G090700, Potri.001G250600, Potri.007G079400, Potri.006G067900, Potri.T170900, Potri.013G105600, Potri.003G106300,
Potri.017G142200, Potri.010G064800, Potri.019G074600, Potri.009G095700, Potri.001G468400, Potri.003G000900, Potri.005G058000, Potri.002G043400, Potri.008G201100, Potri.003G049000, Potri.012G109300, Potri.001G408000, Potri.015G069900, Potri.002G236800, Potri.004G088900, Potri.005G138100, Potri.012G027300, Potri.007G027100, Potri.019G036400, Potri.011G011800, Potri.002G125800, Potri.011G163400, Potri.010G072900, Potri.010G056500, Potri.015G142900,
Potri.003G040000, Potri.001G300900, Potri.006G084800, Potri.010G177600, Potri.006G055100, Potri.005G060700, Potri.006G231400, Potri.009G045700, Potri.010G202600, Potri.016G083100, Potri.004G047600, Potri.013G115500, Potri.007G093300, Potri.T118000, Potri.005G020400, Potri.004G031900, Potri.001G327600, Potri.009G019800, Potri.016G103300, Potri.T003400, Potri.009G022300, Potri.005G082700, Potri.009G083900, Potri.019G127800, Potri.010G026500,
Potri.008G166000, Potri.012G090600, Potri.001G281600, Potri.005G050600, Potri.001G325400, Potri.002G195500, Potri.007G114800, Potri.005G012400, Potri.012G114100, Potri.014G074300, Potri.010G079600, Potri.012G007400, Potri.006G021600, Potri.018G001000, Potri.014G166400, Potri.014G165600, Potri.004G024700, Potri.004G091200, Potri.014G184700, Potri.006G231300, Potri.006G068700, Potri.010G136100, Potri.009G050900, Potri.013G058700, Potri.007G123000,
Potri.011G071400, Potri.013G050600, Potri.013G067200, Potri.T122400, Potri.008G206900, Potri.016G041600, Potri.008G080900, Potri.001G457900, Potri.004G112300, Potri.007G116300, Potri.019G074700, Potri.015G129300, Potri.007G043200, Potri.009G099300, Potri.017G001100, Potri.006G205600, Potri.008G166400, Potri.005G000400, Potri.010G215800, Potri.002G100700, Potri.010G054700, Potri.005G000700, Potri.001G096200, Potri.001G102400, Potri.013G070200,
Potri.010G096500, Potri.001G407300, Potri.016G072500, Potri.015G131100, Potri.012G007700, Potri.012G071900, Potri.002G199600, Potri.003G048900, Potri.008G047200, Potri.012G143700, Potri.002G243300, Potri.018G102800, Potri.005G235200, Potri.T047400, Potri.004G091400, Potri.004G077100, Potri.010G207100, Potri.001G037600, Potri.001G112100, Potri.004G227000, Potri.016G042600, Potri.016G095600, Potri.006G276800, Potri.001G063100, Potri.006G102700,
Potri.012G038500, Potri.005G139100, Potri.007G126500, Potri.002G152500, Potri.019G021500

Targets with a motif in a conserved element (432):
Potri.001G013300, Potri.001G022700, Potri.001G044400, Potri.001G052500, Potri.001G060800, Potri.001G070300, Potri.001G070500, Potri.001G082700, Potri.001G083000, Potri.001G083900, Potri.001G109200, Potri.001G128700, Potri.001G132200, Potri.001G133400, Potri.001G142300, Potri.001G144100, Potri.001G146100, Potri.001G167800, Potri.001G205400, Potri.001G229800, Potri.001G233100, Potri.001G239800, Potri.001G242700, Potri.001G252600, Potri.001G257000,
Potri.001G258300, Potri.001G258900, Potri.001G261900, Potri.001G263400, Potri.001G268100, Potri.001G276200, Potri.001G291200, Potri.001G291900, Potri.001G306100, Potri.001G316000, Potri.001G316700, Potri.001G317300, Potri.001G320500, Potri.001G356700, Potri.001G370900, Potri.001G375700, Potri.001G390700, Potri.001G391100, Potri.001G456800, Potri.001G465400, Potri.001G472400, Potri.002G009900, Potri.002G014400, Potri.002G030700, Potri.002G036500,
Potri.002G039100, Potri.002G040600, Potri.002G047000, Potri.002G065900, Potri.002G081000, Potri.002G081300, Potri.002G084700, Potri.002G086100, Potri.002G122600, Potri.002G124000, Potri.002G128100, Potri.002G129400, Potri.002G137600, Potri.002G144900, Potri.002G204100, Potri.002G233800, Potri.002G237000, Potri.002G258600, Potri.003G033100, Potri.003G037000, Potri.003G037300, Potri.003G043400, Potri.003G049500, Potri.003G053300, Potri.003G074000,
Potri.003G077800, Potri.003G083800, Potri.003G085900, Potri.003G090700, Potri.003G091900, Potri.003G092800, Potri.003G095400, Potri.003G100100, Potri.003G111100, Potri.003G112800, Potri.003G122700, Potri.003G144000, Potri.003G147900, Potri.003G158700, Potri.003G175700, Potri.003G194900, Potri.003G195300, Potri.003G203100, Potri.003G214500, Potri.004G002400, Potri.004G014200, Potri.004G018000, Potri.004G044300, Potri.004G049400, Potri.004G051000,
Potri.004G052700, Potri.004G062900, Potri.004G076600, Potri.004G084100, Potri.004G096700, Potri.004G123900, Potri.004G128600, Potri.004G132200, Potri.004G141400, Potri.004G177400, Potri.004G179500, Potri.004G190500, Potri.004G209600, Potri.004G216200, Potri.004G218600, Potri.004G218800, Potri.004G220600, Potri.004G222100, Potri.004G223800, Potri.004G236600, Potri.005G003400, Potri.005G022600, Potri.005G039500, Potri.005G049200, Potri.005G067100,
Potri.005G074800, Potri.005G077000, Potri.005G110300, Potri.005G112800, Potri.005G132300, Potri.005G132500, Potri.005G132700, Potri.005G132800, Potri.005G132900, Potri.005G133100, Potri.005G135000, Potri.005G137500, Potri.005G145500, Potri.005G148400, Potri.005G152800, Potri.005G160200, Potri.005G176500, Potri.005G186900, Potri.005G208900, Potri.005G223200, Potri.005G227700, Potri.005G233100, Potri.005G259700, Potri.005G259800, Potri.006G005800,
Potri.006G034500, Potri.006G040700, Potri.006G044800, Potri.006G048300, Potri.006G050700, Potri.006G053100, Potri.006G087800, Potri.006G100500, Potri.006G104700, Potri.006G110500, Potri.006G122400, Potri.006G130000, Potri.006G132500, Potri.006G139800, Potri.006G162700, Potri.006G168000, Potri.006G182100, Potri.006G184800, Potri.006G188700, Potri.006G188900, Potri.006G189900, Potri.006G191600, Potri.006G204200, Potri.006G216400, Potri.006G242200,
Potri.006G242900, Potri.006G253300, Potri.006G257900, Potri.006G258800, Potri.006G264700, Potri.006G264800, Potri.006G271400, Potri.006G274900, Potri.006G280200, Potri.007G002700, Potri.007G006400, Potri.007G008100, Potri.007G017500, Potri.007G019000, Potri.007G020900, Potri.007G045400, Potri.007G067800, Potri.007G068400, Potri.007G087700, Potri.007G093800, Potri.007G101900, Potri.007G106000, Potri.007G132500, Potri.008G002600, Potri.008G014800,
Potri.008G014900, Potri.008G056000, Potri.008G082000, Potri.008G088100, Potri.008G110100, Potri.008G126700, Potri.008G127800, Potri.008G131700, Potri.008G138900, Potri.008G141000, Potri.008G152800, Potri.008G153000, Potri.008G154200, Potri.008G154300, Potri.008G171800, Potri.008G172000, Potri.008G189700, Potri.008G191600, Potri.008G210300, Potri.008G217900, Potri.008G223900, Potri.008G224400, Potri.008G224500, Potri.008G224600, Potri.009G005900,
Potri.009G013600, Potri.009G019000, Potri.009G019900, Potri.009G020300, Potri.009G029200, Potri.009G053500, Potri.009G058200, Potri.009G062500, Potri.009G093400, Potri.009G097200, Potri.009G100400, Potri.009G104700, Potri.009G120100, Potri.009G130100, Potri.009G131900, Potri.009G161900, Potri.009G168400, Potri.009G170100, Potri.010G005600, Potri.010G006300, Potri.010G011800, Potri.010G041400, Potri.010G048600, Potri.010G057300, Potri.010G057500,
Potri.010G060300, Potri.010G062400, Potri.010G066800, Potri.010G077900, Potri.010G086800, Potri.010G086900, Potri.010G087500, Potri.010G088300, Potri.010G117800, Potri.010G120600, Potri.010G121300, Potri.010G180200, Potri.010G191900, Potri.010G204800, Potri.010G214900, Potri.010G227300, Potri.010G230400, Potri.010G230700, Potri.010G246500, Potri.011G007400, Potri.011G008300, Potri.011G015600, Potri.011G032400, Potri.011G053900, Potri.011G066600,
Potri.011G068400, Potri.011G072000, Potri.011G074900, Potri.011G075000, Potri.011G078200, Potri.011G083100, Potri.011G084400, Potri.011G086800, Potri.011G096500, Potri.011G169100, Potri.012G004800, Potri.012G021900, Potri.012G031600, Potri.012G039300, Potri.012G041200, Potri.012G064900, Potri.012G072000, Potri.012G074400, Potri.012G075900, Potri.012G078200, Potri.012G091200, Potri.012G091400, Potri.012G092900, Potri.012G104800, Potri.012G110400,
Potri.012G121000, Potri.012G125300, Potri.012G139700, Potri.012G142100, Potri.013G003300, Potri.013G013600, Potri.013G035700, Potri.013G035900, Potri.013G092400, Potri.013G105800, Potri.013G107300, Potri.013G107400, Potri.013G108200, Potri.013G139500, Potri.013G139900, Potri.013G140000, Potri.013G143300, Potri.014G018800, Potri.014G023800, Potri.014G025200, Potri.014G027200, Potri.014G034600, Potri.014G034700, Potri.014G051500, Potri.014G072700,
Potri.014G085400, Potri.014G090700, Potri.014G106000, Potri.014G111900, Potri.014G120600, Potri.014G121200, Potri.014G124800, Potri.014G167800, Potri.014G185400, Potri.014G185700, Potri.014G186000, Potri.014G186600, Potri.014G193400, Potri.014G196800, Potri.015G004000, Potri.015G027600, Potri.015G037800, Potri.015G048000, Potri.015G048100, Potri.015G059800, Potri.015G070100, Potri.015G087700, Potri.015G094000, Potri.015G101300, Potri.015G121500,
Potri.015G142100, Potri.015G145500, Potri.016G002800, Potri.016G006400, Potri.016G015000, Potri.016G036900, Potri.016G040800, Potri.016G047800, Potri.016G062900, Potri.016G081300, Potri.016G100200, Potri.016G115200, Potri.016G117100, Potri.016G121600, Potri.016G133700, Potri.017G014500, Potri.017G014600, Potri.017G033200, Potri.017G037500, Potri.017G048800, Potri.017G060500, Potri.017G070000, Potri.017G078600, Potri.017G087300, Potri.017G095100,
Potri.018G003300, Potri.018G023900, Potri.018G027000, Potri.018G028700, Potri.018G030000, Potri.018G039000, Potri.018G040200, Potri.018G044200, Potri.018G044900, Potri.018G048700, Potri.018G053700, Potri.018G054400, Potri.018G057700, Potri.018G066300, Potri.018G081300, Potri.018G083300, Potri.018G093000, Potri.018G101500, Potri.018G111400, Potri.018G139600, Potri.018G141200, Potri.018G146600, Potri.018G149800, Potri.019G033900, Potri.019G034300,
Potri.019G051900, Potri.019G058100, Potri.019G058400, Potri.019G066000, Potri.019G080400, Potri.019G080900, Potri.019G083600, Potri.019G086800, Potri.019G097400, Potri.019G099700, Potri.019G113600, Potri.019G114200, Potri.019G115500, Potri.019G122300, Potri.019G123600, Potri.019G124800, Potri.019G132600, Potri.T003200, Potri.T006600, Potri.T006700, Potri.T044400, Potri.T111300, Potri.T139700, Potri.T140000, Potri.T140800,
Potri.T140900, Potri.T141000, Potri.T141200, Potri.T151400, Potri.T159800, Potri.T161500, Potri.T165700
